methyl indole-3-acetate interconversion

Organism: Musa balbisiana
Source: MbalbisianaCyc enzyme list, placed on PMN pathways by enzyme name (computationally predicted pathway/genome database)

Identifier: PWY0A-6303
Synonyms: MeIAA interconversion; Methyl IAA biosynthesis; MeIAA biosynthesis
Pathway class: Auxin Biosynthesis
Linked pathways: (indol-3-yl)acetate -> indole-3-acetate biosynthesis II
Evidence in the reference record: experimental
References: PMID 16169896, 18467465, 19369216

Summary (from the reference record of this pathway):
Indole-3-acetic acid (IAA) is an abundant form of the potent phytohormone auxin. It affects many aspects of plant growth and development and also participates in responses to biotic and abiotic stimuli [PMID 15749753, 18541211]. IAA can be conjugated to a number of small molecules, including sugars and amino acids and it can be modified with additional functional groups, including a methyl group. All of these additions, including methylation, can affect the biological activity and biochemical properties of this important hormone [PMID 15749753]. The biological relevance of methyl IAA (MeIAA) is still under investigation. The addition of a methyl group to IAA converts it from an acid to a nonpolar compound and should enable it to cross membranes more easily. [PMID 18467465]. Some experiments suggest that MeIAA is an inactive form of IAA [PMID 18467465]. On the other hand, several studies have shown that the exogenous application of MeIAA can cause auxin-like phenotypic changes in plants, and, in some cases, the phenotypes are even stronger than when IAA is applied directly [PMID 16169896, 17926040]. Therefore, if MeIAA is inactive, this suggests that plants must have adequate levels of MeIAA methylesterase activity to convert exogenously applied MeIAA to IAA. Endogenous MeIAA, like methyl salicylate [PMID 17916738], may be a transport form of the hormone that is moved from its site of production to a site of auxin activity and then transformed into active IAA by methylesterases [PMID 18467465]. MeIAA is difficult to detect in plants [PMID 16169896, 18467465], and this compound only accumulates at very low levels in Arabidopsis [PMID 18367217] however it has been observed in a number of plant species (catalogued in KNApSAcK). In addition, the phenotypic effects caused by changes the levels of IAMT or MES activity in plants argue that this pathway is important for normal plant growth and development [PMID 16169896, 18467465]. Additional work will be needed to clarify the biological role of MeIAA and to identify the taxonomic distribution of this pathway that can reversibly methylate an important regulator of plant growth, development, and environmental response. Please note: Neither MeIAA nor MeIAA methylesterase activity have been experimentally verified in Populus trichocarpa or Picea glauca even though both have active IAA methyltransferases [PMID 17499822, 19369216]. However, it seems likely that the back reaction occurs. Notably, Populus trichocarpa and other Picea species do have predicted proteins with high similarity to the MeIAA methylesterase from Arabidopsis.

Steps:
1. S-adenosyl-L-methionine + (indol-3-yl)acetate => methyl (indol-3-yl)acetate + S-adenosyl-L-homocysteine (EC 2.1.1.278; RXN-9825)
   enzyme: indole-3-acetate carboxyl methyltransferase, encoded by ITC1587_BCHR1_G01711, ITC1587_BCHR1_G01712
   follows step 2
2. methyl (indol-3-yl)acetate + H2O => (indol-3-yl)acetate + methanol (EC 3.1.1.1; RXN0A-10711)
   enzyme: carboxylesterase, encoded by ITC1587_BCHR2_G03611, ITC1587_BCHR5_G14302, ITC1587_BCHR5_G14303, ITC1587_BCHR10_G29945, ITC1587_BCHR5_G14584, ITC1587_BCHR5_G14586, ITC1587_BCHR10_G30037, ITC1587_BCHR9_G27727, ITC1587_BCHR9_G27728, ITC1587_BCHR10_G30186, ITC1587_BCHR10_G30187, ITC1587_BCHR6_G15164, ITC1587_BCHR6_G15176, ITC1587_BCHR3_G05463, ITC1587_BCHR3_G05774, ITC1587_BCHR6_G15924, ITC1587_BCHR6_G16215, ITC1587_BCHR6_G16301, ITC1587_BCHR7_G19745, ITC1587_BCHR7_G19853, ITC1587_BCHR7_G19854, ITC1587_BCHR11_G32265, ITC1587_BCHR7_G20176, ITC1587_BCHR6_G17145, ITC1587_BCHR7_G20694, ITC1587_BCHRUN_RANDOM_G38082, ITC1587_BCHR4_G08833, ITC1587_BCHR6_G17809, ITC1587_BCHR7_G21069, ITC1587_BCHR6_G17812, ITC1587_BCHR6_G17898, ITC1587_BCHR7_G21185, ITC1587_BCHR6_G18131, ITC1587_BCHR4_G09995, ITC1587_BCHR4_G09996, ITC1587_BCHR8_G21949, ITC1587_BCHR8_G21950, ITC1587_BCHR8_G23759, ITC1587_BCHR8_G23760, ITC1587_BCHR8_G24255, ITC1587_BCHR8_G24835, ITC1587_BCHR8_G24836, ITC1587_BCHR5_G12639, ITC1587_BCHR2_G03270, ITC1587_BCHR9_G25740, ITC1587_BCHR9_G25741
   enzyme: Carboxylesterase, encoded by ITC1587_BCHR3_G05984, ITC1587_BCHRUN_RANDOM_G37969, ITC1587_BCHR6_G17457, ITC1587_BCHR4_G08669, ITC1587_BCHR4_G08670, ITC1587_BCHR6_G17667, ITC1587_BCHRUN_RANDOM_G39147

Genes (55): ITC1587_BCHR1_G01711, ITC1587_BCHR1_G01712, ITC1587_BCHR2_G03611, ITC1587_BCHR5_G14302, ITC1587_BCHR5_G14303, ITC1587_BCHR10_G29945, ITC1587_BCHR5_G14584, ITC1587_BCHR5_G14586, ITC1587_BCHR10_G30037, ITC1587_BCHR9_G27727, ITC1587_BCHR9_G27728, ITC1587_BCHR10_G30186, ITC1587_BCHR10_G30187, ITC1587_BCHR6_G15164, ITC1587_BCHR6_G15176, ITC1587_BCHR3_G05463, ITC1587_BCHR3_G05774, ITC1587_BCHR6_G15924, ITC1587_BCHR3_G05984, ITC1587_BCHR6_G16215, ITC1587_BCHR6_G16301, ITC1587_BCHR7_G19745, ITC1587_BCHR7_G19853, ITC1587_BCHR7_G19854, ITC1587_BCHR11_G32265, ITC1587_BCHR7_G20176, ITC1587_BCHR6_G17145, ITC1587_BCHRUN_RANDOM_G37969, ITC1587_BCHR7_G20694, ITC1587_BCHRUN_RANDOM_G38082, ITC1587_BCHR6_G17457, ITC1587_BCHR4_G08669, ITC1587_BCHR4_G08670, ITC1587_BCHR4_G08833, ITC1587_BCHR6_G17667, ITC1587_BCHR6_G17809, ITC1587_BCHR7_G21069, ITC1587_BCHR6_G17812, ITC1587_BCHR6_G17898, ITC1587_BCHRUN_RANDOM_G39147, ITC1587_BCHR7_G21185, ITC1587_BCHR6_G18131, ITC1587_BCHR4_G09995, ITC1587_BCHR4_G09996, ITC1587_BCHR8_G21949, ITC1587_BCHR8_G21950, ITC1587_BCHR8_G23759, ITC1587_BCHR8_G23760, ITC1587_BCHR8_G24255, ITC1587_BCHR8_G24835, ITC1587_BCHR8_G24836, ITC1587_BCHR5_G12639, ITC1587_BCHR2_G03270, ITC1587_BCHR9_G25740, ITC1587_BCHR9_G25741
